# DNA damage response > homologous recombination repair (HR) > Smc5-Smc6 complex

Organism: Actinidia chinensis
Source: MapMan bin assignment (PLAZA 5.0)

DNA damage response > homologous recombination repair (HR) > Smc5-Smc6 complex > NSE2-SMC5-SMC6 subcomplex (5):
- Actinidia07498
- Actinidia12544
- Actinidia13583
- Actinidia21540
- Actinidia21541

DNA damage response > homologous recombination repair (HR) > Smc5-Smc6 complex > NSE1-NSE3-NSE4 subcomplex (6):
Actinidia06861 Actinidia08237 Actinidia22032 Actinidia32388 Actinidia33490 Actinidia40428

DNA damage response > homologous recombination repair (HR) > Smc5-Smc6 complex > NSE5-NSE6 subcomplex (3):
- Actinidia03696
- Actinidia20431
- Actinidia39490

Identifier: 14.3.6
Parent bin: DNA damage response > homologous recombination repair (HR)
Child terms with annotated genes: DNA damage response > homologous recombination repair (HR) > Smc5-Smc6 complex > NSE2-SMC5-SMC6 subcomplex (5); DNA damage response > homologous recombination repair (HR) > Smc5-Smc6 complex > NSE1-NSE3-NSE4 subcomplex (6); DNA damage response > homologous recombination repair (HR) > Smc5-Smc6 complex > NSE5-NSE6 subcomplex (3)
